One subsystem of EMBL GEMs Meiothermus cerbereus DSM 11376, a genome-scale metabolic model of Meiothermus cerbereus DSM 11376: 90 reactions and 49 genes.
The model file names no subsystems; reactions are grouped by the subsystem or pathway that their identifiers have in BiGG, VMH, KEGG or MetaCyc, so a group may be only a fragment of its pathway.

1. 1,2 diacylglycerol transport via flipping (periplasm to cytoplasm, n-C12:0)
   1,2-Diacyl-sn-glycerol (didodecanoyl, n-C12:0) [periplasm] -> 1,2-Diacyl-sn-glycerol (didodecanoyl, n-C12:0) [cytosol]

2. 1,2 diacylglycerol transport via flipping (periplasm to cytoplasm, n-C14:0)
   1,2-Diacyl-sn-glycerol (ditetradecanoyl, n-C14:0) [periplasm] -> 1,2-Diacyl-sn-glycerol (ditetradecanoyl, n-C14:0) [cytosol]

3. 1,2 diacylglycerol transport via flipping (periplasm to cytoplasm, n-C14:1)
   1,2-Diacyl-sn-glycerol (ditetradec-7-enoyl, n-C14:1) [periplasm] -> 1,2-Diacyl-sn-glycerol (ditetradec-7-enoyl, n-C14:1) [cytosol]

4. 1,2 diacylglycerol transport via flipping (periplasm to cytoplasm, n-C16:0)
   1,2-Diacyl-sn-glycerol (dihexadecanoyl, n-C16:0) [periplasm] -> 1,2-Diacyl-sn-glycerol (dihexadecanoyl, n-C16:0) [cytosol]

5. 1,2 diacylglycerol transport via flipping (periplasm to cytoplasm, n-C16:1)
   1,2-Diacyl-sn-glycerol (dihexadec-9-enoyl, n-C16:1) [periplasm] -> 1,2-Diacyl-sn-glycerol (dihexadec-9-enoyl, n-C16:1) [cytosol]

6. 1,2 diacylglycerol transport via flipping (periplasm to cytoplasm, n-C18:0)
   1,2-Diacyl-sn-glycerol (dioctadecanoyl, n-C18:0) [periplasm] -> 1,2-Diacyl-sn-glycerol (dioctadecanoyl, n-C18:0) [cytosol]

7. 1,2 diacylglycerol transport via flipping (periplasm to cytoplasm, n-C18:1)
   1,2-Diacyl-sn-glycerol (dioctadec-11-enoyl, n-C18:1) [periplasm] -> 1,2-Diacyl-sn-glycerol (dioctadec-11-enoyl, n-C18:1) [cytosol]

8. 2-Acyl-sn-glycero-3-phosphoethanolamine (n-C12:0) transporter via facilitated diffusion (periplasm)
   2-Acyl-sn-glycero-3-phosphoethanolamine (n-C12:0) [periplasm] -> 2-Acyl-sn-glycero-3-phosphoethanolamine (n-C12:0) [cytosol]

9. 2-Acyl-sn-glycero-3-phosphoethanolamine (n-C14:0) transporter via facilitated diffusion (periplasm)
   2-Acyl-sn-glycero-3-phosphoethanolamine (n-C14:0) [periplasm] -> 2-Acyl-sn-glycero-3-phosphoethanolamine (n-C14:0) [cytosol]

10. 2-Acyl-sn-glycero-3-phosphoethanolamine (n-C14:1) transporter via facilitated diffusion (periplasm)
   2-Acyl-sn-glycero-3-phosphoethanolamine (n-C14:1) [periplasm] -> 2-Acyl-sn-glycero-3-phosphoethanolamine (n-C14:1) [cytosol]

11. 2-Acyl-sn-glycero-3-phosphoethanolamine (n-C16:0) transporter via facilitated diffusion (periplasm)
   2-Acyl-sn-glycero-3-phosphoethanolamine (n-C16:0) [periplasm] -> 2-Acyl-sn-glycero-3-phosphoethanolamine (n-C16:0) [cytosol]

12. 2-Acyl-sn-glycero-3-phosphoethanolamine (n-C16:1) transporter via facilitated diffusion (periplasm)
   2-Acyl-sn-glycero-3-phosphoethanolamine (n-C16:1) [periplasm] -> 2-Acyl-sn-glycero-3-phosphoethanolamine (n-C16:1) [cytosol]

13. 2-Acyl-sn-glycero-3-phosphoethanolamine (n-C18:0) transporter via facilitated diffusion (periplasm)
   2-Acyl-sn-glycero-3-phosphoethanolamine (n-C18:0) [periplasm] -> 2-Acyl-sn-glycero-3-phosphoethanolamine (n-C18:0) [cytosol]

14. 2-Acyl-sn-glycero-3-phosphoethanolamine (n-C18:1) transporter via facilitated diffusion (periplasm)
   2-Acyl-sn-glycero-3-phosphoethanolamine (n-C18:1) [periplasm] -> 2-Acyl-sn-glycero-3-phosphoethanolamine (n-C18:1) [cytosol]

15. 2-Acyl-sn-glycero-3-phosphoglycerol (n-C12:0) transporter via facilitated diffusion (periplasm)
   2-Acyl-sn-glycero-3-phosphoglycerol (n-C12:0) [periplasm] -> 2-Acyl-sn-glycero-3-phosphoglycerol (n-C12:0) [cytosol]

16. 2-Acyl-sn-glycero-3-phosphoglycerol (n-C14:0) transporter via facilitated diffusion (periplasm)
   2-Acyl-sn-glycero-3-phosphoglycerol (n-C14:0) [periplasm] -> 2-Acyl-sn-glycero-3-phosphoglycerol (n-C14:0) [cytosol]

17. 2-Acyl-sn-glycero-3-phosphoglycerol (n-C14:1) transporter via facilitated diffusion (periplasm)
   2-Acyl-sn-glycero-3-phosphoglycerol (n-C14:1) [periplasm] -> 2-Acyl-sn-glycero-3-phosphoglycerol (n-C14:1) [cytosol]

18. 2-Acyl-sn-glycero-3-phosphoglycerol (n-C16:0) transporter via facilitated diffusion (periplasm)
   2-Acyl-sn-glycero-3-phosphoglycerol (n-C16:0) [periplasm] -> 2-Acyl-sn-glycero-3-phosphoglycerol (n-C16:0) [cytosol]

19. 2-Acyl-sn-glycero-3-phosphoglycerol (n-C16:1) transporter via facilitated diffusion (periplasm)
   2-Acyl-sn-glycero-3-phosphoglycerol (n-C16:1) [periplasm] -> 2-Acyl-sn-glycero-3-phosphoglycerol (n-C16:1) [cytosol]

20. 2-Acyl-sn-glycero-3-phosphoglycerol (n-C18:0) transporter via facilitated diffusion (periplasm)
   2-Acyl-sn-glycero-3-phosphoglycerol (n-C18:0) [periplasm] -> 2-Acyl-sn-glycero-3-phosphoglycerol (n-C18:0) [cytosol]

21. 2-Acyl-sn-glycero-3-phosphoglycerol (n-C18:1) transporter via facilitated diffusion (periplasm)
   2-Acyl-sn-glycero-3-phosphoglycerol (n-C18:1) [periplasm] -> 2-Acyl-sn-glycero-3-phosphoglycerol (n-C18:1) [cytosol]

22. 3OXOADPt LPAREN pp RPAREN
   H+ [periplasm] + 3-Oxoadipate [periplasm] <-> H+ [cytosol] + 3-Oxoadipate [cytosol]

23. 4 hydroxyphenylacetate transport in via proton symport periplasm
   H+ [periplasm] + 4-Hydroxyphenylacetate [periplasm] -> H+ [cytosol] + 4-Hydroxyphenylacetate [cytosol]
   Genes: WP_027876185.1 or WP_051529260.1

24. Acetate reversible transport via proton symport (periplasm)
   Acetate [periplasm] + H+ [periplasm] <-> Acetate [cytosol] + H+ [cytosol]
   Genes: WP_027877803.1

25. Na+/Acetate symport (periplasm)
   Acetate [periplasm] + Sodium [periplasm] <-> Acetate [cytosol] + Sodium [cytosol]
   Genes: WP_027877803.1

26. Butyrate transport via proton symport, reversible (periplasm)
   Butyrate (n-C4:0) [periplasm] + H+ [periplasm] <-> Butyrate (n-C4:0) [cytosol] + H+ [cytosol]
   Genes: WP_027877803.1

27. Butyrate transport via sodium symport (periplasm)
   Butyrate (n-C4:0) [periplasm] + Sodium [periplasm] -> Butyrate (n-C4:0) [cytosol] + Sodium [cytosol]
   Genes: WP_027877803.1

28. Copper transport via ABC system (periplasm), EC 3.6.3.4
   ATP [cytosol] + H2O [cytosol] + Cu2+ [periplasm] -> ADP [cytosol] + Cu2+ [cytosol] + H+ [cytosol] + Phosphate [cytosol]
   Genes: WP_027876555.1 and WP_027876556.1 and WP_027878473.1

29. D-alanine transport in via proton symport (periplasm)
   D-Alanine [periplasm] + H+ [periplasm] -> D-Alanine [cytosol] + H+ [cytosol]

30. D-arabinose transport via proton antiport (periplasm)
   H+ [periplasm] + D Arabinose [cytosol] -> H+ [cytosol] + D Arabinose [periplasm]
   Genes: WP_027878491.1

31. Iron (II) transport via ABC system (GTP) (periplasm)
   GTP [cytosol] + H2O [cytosol] + Fe2+ [periplasm] -> Fe2+ [cytosol] + GDP [cytosol] + H+ [cytosol] + Phosphate [cytosol]
   Genes: WP_027877925.1

32. Iron (III) transport via ABC system (GTP) (periplasm)
   GTP [cytosol] + H2O [cytosol] + Fe3+ [periplasm] -> Fe3+ [cytosol] + GDP [cytosol] + H+ [cytosol] + Phosphate [cytosol]
   Genes: WP_027877925.1

33. Enterochelin transport (secretion)
   Enterochelin [cytosol] + H+ [periplasm] -> H+ [cytosol] + Enterochelin [periplasm]
   Genes: WP_027875895.1

34. D-glucose transport via ABC system (periplasm), EC 3.6.3.17
   ATP [cytosol] + H2O [cytosol] + D-Glucose [periplasm] -> ADP [cytosol] + D-Glucose [cytosol] + H+ [cytosol] + Phosphate [cytosol]
   Genes: WP_027876383.1 and WP_027876384.1 and WP_027877961.1 and WP_084496024.1

35. D-gluconate transport via proton symport, reversible (periplasm)
   D-Gluconate [periplasm] + H+ [periplasm] <-> D-Gluconate [cytosol] + H+ [cytosol]

36. D-glucuronate transport via proton symport, reversible (periplasm)
   D-Glucuronate [periplasm] + H+ [periplasm] <-> D-Glucuronate [cytosol] + H+ [cytosol]
   Genes: WP_027877355.1

37. H2O transport via diffusion (periplasm)
   H2O [periplasm] <-> H2O [cytosol]
   Genes: WP_027878089.1 (can also be spontaneous)

38. Hexanoate transport via proton symport, reversible (periplasm)
   H+ [periplasm] + Hexanoate (n-C6:0) [periplasm] <-> H+ [cytosol] + Hexanoate (n-C6:0) [cytosol]

39. L-histidine transport via ABC system (periplasm), EC 3.6.3.21
   ATP [cytosol] + H2O [cytosol] + L-Histidine [periplasm] -> ADP [cytosol] + H+ [cytosol] + L-Histidine [cytosol] + Phosphate [cytosol]
   Genes: WP_027876083.1 and WP_027876084.1

40. L-isoleucine transport via ABC system (periplasm)
   ATP [cytosol] + H2O [cytosol] + L-Isoleucine [periplasm] -> ADP [cytosol] + H+ [cytosol] + L-Isoleucine [cytosol] + Phosphate [cytosol]
   Genes: (WP_027876122.1 and WP_027877380.1 and WP_027877833.1 and WP_027877834.1 and WP_027877835.1) or (WP_027876122.1 and WP_027877833.1 and WP_027877834.1 and WP_027877835.1 and WP_027878385.1) or (WP_027877051.1 and WP_027877383.1 and WP_027877835.1 and WP_027877836.1 and WP_027878298.1)

41. L-isoleucine reversible transport via proton symport (periplasm)
   H+ [periplasm] + L-Isoleucine [periplasm] <-> H+ [cytosol] + L-Isoleucine [cytosol]

42. L-leucine transport via ABC system (periplasm)
   ATP [cytosol] + H2O [cytosol] + L-Leucine [periplasm] -> ADP [cytosol] + H+ [cytosol] + L-Leucine [cytosol] + Phosphate [cytosol]
   Genes: (WP_027876122.1 and WP_027877380.1 and WP_027877833.1 and WP_027877834.1 and WP_027877835.1) or (WP_027876122.1 and WP_027877833.1 and WP_027877834.1 and WP_027877835.1 and WP_027878385.1) or (WP_027877051.1 and WP_027877383.1 and WP_027877835.1 and WP_027877836.1 and WP_027878298.1)

43. L-leucine reversible transport via proton symport (periplasm)
   H+ [periplasm] + L-Leucine [periplasm] <-> H+ [cytosol] + L-Leucine [cytosol]

44. Melibiose transport in via antiport (periplasm)
   Melibiose [cytosol] + H+ [periplasm] -> H+ [cytosol] + Melibiose [periplasm]

45. Ornithine transport via ABC system (periplasm), EC 3.6.3.21
   ATP [cytosol] + H2O [cytosol] + Ornithine [periplasm] -> ADP [cytosol] + H+ [cytosol] + Ornithine [cytosol] + Phosphate [cytosol]

46. Phosphatidate transport via ABC system (n-C12:0, periplasm)
   ATP [cytosol] + H2O [cytosol] + 1,2-didodecanoyl-sn-glycerol 3-phosphate [cytosol] -> ADP [cytosol] + H+ [cytosol] + Phosphate [cytosol] + 1,2-didodecanoyl-sn-glycerol 3-phosphate [periplasm]
   Genes: WP_027876026.1 or WP_027877255.1 or WP_036258455.1

47. Phosphatidate transport via ABC system (n-C14:0, periplasm)
   ATP [cytosol] + H2O [cytosol] + 1,2-ditetradecanoyl-sn-glycerol 3-phosphate [cytosol] -> ADP [cytosol] + H+ [cytosol] + Phosphate [cytosol] + 1,2-ditetradecanoyl-sn-glycerol 3-phosphate [periplasm]
   Genes: WP_027876026.1 or WP_027877255.1 or WP_036258455.1

48. Phosphatidate transport via ABC system (n-C14:1, periplasm)
   ATP [cytosol] + H2O [cytosol] + 1,2-ditetradec-7-enoyl-sn-glycerol 3-phosphate [cytosol] -> ADP [cytosol] + H+ [cytosol] + Phosphate [cytosol] + 1,2-ditetradec-7-enoyl-sn-glycerol 3-phosphate [periplasm]
   Genes: WP_027876026.1 or WP_027877255.1 or WP_036258455.1

49. Phosphatidate transport via ABC system (n-C16:0, periplasm)
   ATP [cytosol] + H2O [cytosol] + 1,2-dihexadecanoyl-sn-glycerol 3-phosphate [cytosol] -> ADP [cytosol] + H+ [cytosol] + Phosphate [cytosol] + 1,2-dihexadecanoyl-sn-glycerol 3-phosphate [periplasm]
   Genes: WP_027876026.1 or WP_027877255.1 or WP_036258455.1

50. Phosphatidate transport via ABC system (n-C16:1, periplasm)
   ATP [cytosol] + H2O [cytosol] + 1,2-dihexadec-9-enoyl-sn-glycerol 3-phosphate [cytosol] -> ADP [cytosol] + H+ [cytosol] + Phosphate [cytosol] + 1,2-dihexadec-9-enoyl-sn-glycerol 3-phosphate [periplasm]
   Genes: WP_027876026.1 or WP_027877255.1 or WP_036258455.1

51. Phosphatidate transport via ABC system (n-C18:0, periplasm)
   ATP [cytosol] + H2O [cytosol] + 1,2-dioctadecanoyl-sn-glycerol 3-phosphate [cytosol] -> ADP [cytosol] + H+ [cytosol] + Phosphate [cytosol] + 1,2-dioctadecanoyl-sn-glycerol 3-phosphate [periplasm]
   Genes: WP_027876026.1 or WP_027877255.1 or WP_036258455.1

52. Phosphatidate transport via ABC system (n-C18:1, periplasm)
   ATP [cytosol] + H2O [cytosol] + 1,2-dioctadec-11-enoyl-sn-glycerol 3-phosphate [cytosol] -> ADP [cytosol] + H+ [cytosol] + Phosphate [cytosol] + 1,2-dioctadec-11-enoyl-sn-glycerol 3-phosphate [periplasm]
   Genes: WP_027876026.1 or WP_027877255.1 or WP_036258455.1

53. Phenylacetic acid transport via sodium symport MSF
   Sodium [periplasm] + Phenylacetic acid [periplasm] <-> Sodium [cytosol] + Phenylacetic acid [cytosol]

54. Phosphatidylethanolamine transport via ABC system (n-C12:0, periplasm)
   ATP [cytosol] + H2O [cytosol] + Phosphatidylethanolamine (didodecanoyl, n-C12:0) [cytosol] -> ADP [cytosol] + H+ [cytosol] + Phosphate [cytosol] + Phosphatidylethanolamine (didodecanoyl, n-C12:0) [periplasm]
   Genes: WP_027876026.1 or WP_027877255.1 or WP_036258455.1

55. Phosphatidylethanolamine transport via ABC system (n-C14:0, periplasm)
   ATP [cytosol] + H2O [cytosol] + Phosphatidylethanolamine (ditetradecanoyl, n-C14:0) [cytosol] -> ADP [cytosol] + H+ [cytosol] + Phosphate [cytosol] + Phosphatidylethanolamine (ditetradecanoyl, n-C14:0) [periplasm]
   Genes: WP_027876026.1 or WP_027877255.1 or WP_036258455.1

56. Phosphatidylethanolamine transport via ABC system (n-C14:1, periplasm)
   ATP [cytosol] + H2O [cytosol] + Phosphatidylethanolamine (ditetradec-7-enoyl, n-C14:1) [cytosol] -> ADP [cytosol] + H+ [cytosol] + Phosphate [cytosol] + Phosphatidylethanolamine (ditetradec-7-enoyl, n-C14:1) [periplasm]
   Genes: WP_027876026.1 or WP_027877255.1 or WP_036258455.1

57. Phosphatidylethanolamine transport via ABC system (n-C16:0, periplasm)
   ATP [cytosol] + H2O [cytosol] + Phosphatidylethanolamine (dihexadecanoyl, n-C16:0) [cytosol] -> ADP [cytosol] + H+ [cytosol] + Phosphate [cytosol] + Phosphatidylethanolamine (dihexadecanoyl, n-C16:0) [periplasm]
   Genes: WP_027876026.1 or WP_027877255.1 or WP_036258455.1

58. Phosphatidylethanolamine transport via ABC system (n-C16:1, periplasm)
   ATP [cytosol] + H2O [cytosol] + Phosphatidylethanolamine (dihexadec-9enoyl, n-C16:1) [cytosol] -> ADP [cytosol] + H+ [cytosol] + Phosphate [cytosol] + Phosphatidylethanolamine (dihexadec-9enoyl, n-C16:1) [periplasm]
   Genes: WP_027876026.1 or WP_027877255.1 or WP_036258455.1

59. Phosphatidylethanolamine transport via ABC system (n-C18:0, periplasm)
   ATP [cytosol] + H2O [cytosol] + Phosphatidylethanolamine (dioctadecanoyl, n-C18:0) [cytosol] -> ADP [cytosol] + H+ [cytosol] + Phosphate [cytosol] + Phosphatidylethanolamine (dioctadecanoyl, n-C18:0) [periplasm]
   Genes: WP_027876026.1 or WP_027877255.1 or WP_036258455.1

60. Phosphatidylethanolamine transport via ABC system (n-C18:1, periplasm)
   ATP [cytosol] + H2O [cytosol] + Phosphatidylethanolamine (dioctadec-11-enoyl, n-C18:1) [cytosol] -> ADP [cytosol] + H+ [cytosol] + Phosphate [cytosol] + Phosphatidylethanolamine (dioctadec-11-enoyl, n-C18:1) [periplasm]
   Genes: WP_027876026.1 or WP_027877255.1 or WP_036258455.1

61. Phosphatidylglycerol transport via ABC system (n-C12:0, periplasm)
   ATP [cytosol] + H2O [cytosol] + Phosphatidylglycerol (didodecanoyl, n-C12:0) [cytosol] -> ADP [cytosol] + H+ [cytosol] + Phosphate [cytosol] + Phosphatidylglycerol (didodecanoyl, n-C12:0) [periplasm]
   Genes: WP_027876026.1 or WP_027877255.1 or WP_036258455.1

62. Phosphatidylglycerol transport via ABC system (n-C14:0, periplasm)
   ATP [cytosol] + H2O [cytosol] + Phosphatidylglycerol (ditetradecanoyl, n-C14:0) [cytosol] -> ADP [cytosol] + H+ [cytosol] + Phosphate [cytosol] + Phosphatidylglycerol (ditetradecanoyl, n-C14:0) [periplasm]
   Genes: WP_027876026.1 or WP_027877255.1 or WP_036258455.1

63. Phosphatidylglycerol transport via ABC system (n-C14:1, periplasm)
   ATP [cytosol] + H2O [cytosol] + Phosphatidylglycerol (ditetradec-7-enoyl, n-C14:1) [cytosol] -> ADP [cytosol] + H+ [cytosol] + Phosphate [cytosol] + Phosphatidylglycerol (ditetradec-7-enoyl, n-C14:1) [periplasm]
   Genes: WP_027876026.1 or WP_027877255.1 or WP_036258455.1

64. Phosphatidylglycerol transport via ABC system (n-C16:0, periplasm)
   ATP [cytosol] + H2O [cytosol] + Phosphatidylglycerol (dihexadecanoyl, n-C16:0) [cytosol] -> ADP [cytosol] + H+ [cytosol] + Phosphate [cytosol] + Phosphatidylglycerol (dihexadecanoyl, n-C16:0) [periplasm]
   Genes: WP_027876026.1 or WP_027877255.1 or WP_036258455.1

65. Phosphatidylglycerol transport via ABC system (n-C16:1, periplasm)
   ATP [cytosol] + H2O [cytosol] + Phosphatidylglycerol (dihexadec-9-enoyl, n-C16:1) [cytosol] -> ADP [cytosol] + H+ [cytosol] + Phosphate [cytosol] + Phosphatidylglycerol (dihexadec-9-enoyl, n-C16:1) [periplasm]
   Genes: WP_027876026.1 or WP_027877255.1 or WP_036258455.1

66. Phosphatidylglycerol transport via ABC system (n-C18:0, periplasm)
   ATP [cytosol] + H2O [cytosol] + Phosphatidylglycerol (dioctadecanoyl, n-C18:0) [cytosol] -> ADP [cytosol] + H+ [cytosol] + Phosphate [cytosol] + Phosphatidylglycerol (dioctadecanoyl, n-C18:0) [periplasm]
   Genes: WP_027876026.1 or WP_027877255.1 or WP_036258455.1

67. Phosphatidylglycerol transport via ABC system (n-C18:1, periplasm)
   ATP [cytosol] + H2O [cytosol] + Phosphatidylglycerol (dioctadec-11-enoyl, n-C18:1) [cytosol] -> ADP [cytosol] + H+ [cytosol] + Phosphate [cytosol] + Phosphatidylglycerol (dioctadec-11-enoyl, n-C18:1) [periplasm]
   Genes: WP_027876026.1 or WP_027877255.1 or WP_036258455.1

68. Phosphatidylglycerophosphate transport via ABC system (n-C12:0, periplasm)
   ATP [cytosol] + H2O [cytosol] + Phosphatidylglycerophosphate (didodecanoyl, n-C12:0) [cytosol] -> ADP [cytosol] + H+ [cytosol] + Phosphate [cytosol] + Phosphatidylglycerophosphate (didodecanoyl, n-C12:0) [periplasm]
   Genes: WP_027876026.1 or WP_027877255.1 or WP_036258455.1

69. Phosphatidylglycerophosphate transport via ABC system (n-C14:0, periplasm)
   ATP [cytosol] + H2O [cytosol] + Phosphatidylglycerophosphate (ditetradecanoyl, n-C14:0) [cytosol] -> ADP [cytosol] + H+ [cytosol] + Phosphate [cytosol] + Phosphatidylglycerophosphate (ditetradecanoyl, n-C14:0) [periplasm]
   Genes: WP_027876026.1 or WP_027877255.1 or WP_036258455.1

70. Phosphatidylglycerophosphate transport via ABC system (n-C16:0, periplasm)
   ATP [cytosol] + H2O [cytosol] + Phosphatidylglycerophosphate (dihexadecanoyl, n-C16:0) [cytosol] -> ADP [cytosol] + H+ [cytosol] + Phosphate [cytosol] + Phosphatidylglycerophosphate (dihexadecanoyl, n-C16:0) [periplasm]
   Genes: WP_027876026.1 or WP_027877255.1 or WP_036258455.1

71. Phosphatidylglycerophosphate transport via ABC system (n-C16:1, periplasm)
   ATP [cytosol] + H2O [cytosol] + Phosphatidylglycerophosphate (dihexadec-9-enoyl, n-C16:1) [cytosol] -> ADP [cytosol] + H+ [cytosol] + Phosphate [cytosol] + Phosphatidylglycerophosphate (dihexadec-9-enoyl, n-C16:1) [periplasm]
   Genes: WP_027876026.1 or WP_027877255.1 or WP_036258455.1

72. Phosphatidylglycerophosphate transport via ABC system (n-C18:0, periplasm)
   ATP [cytosol] + H2O [cytosol] + Phosphatidylglycerophosphate (dioctadecanoyl, n-C18:0) [cytosol] -> ADP [cytosol] + H+ [cytosol] + Phosphate [cytosol] + Phosphatidylglycerophosphate (dioctadecanoyl, n-C18:0) [periplasm]
   Genes: WP_027876026.1 or WP_027877255.1 or WP_036258455.1

73. Phosphatidylglycerophosphate transport via ABC system (n-C18:1, periplasm)
   ATP [cytosol] + H2O [cytosol] + Phosphatidylglycerophosphate (dioctadec-11-enoyl, n-C18:1) [cytosol] -> ADP [cytosol] + H+ [cytosol] + Phosphate [cytosol] + Phosphatidylglycerophosphate (dioctadec-11-enoyl, n-C18:1) [periplasm]
   Genes: WP_027876026.1 or WP_027877255.1 or WP_036258455.1

74. Propanal transport via channel (periplasm)
   Propanal [cytosol] <-> Propanal [periplasm]

75. H+/Propionate symporter (periplasm)
   H+ [periplasm] + Propionate (n-C3:0) [periplasm] -> H+ [cytosol] + Propionate (n-C3:0) [cytosol]
   Genes: WP_027877803.1

76. Na+/Propionate symporter (periplasm)
   Sodium [periplasm] + Propionate (n-C3:0) [periplasm] -> Sodium [cytosol] + Propionate (n-C3:0) [cytosol]
   Genes: WP_027877803.1

77. Putrescine transport via ABC system (periplasm), EC 3.6.3.31
   ATP [cytosol] + H2O [cytosol] + Putrescine [periplasm] -> ADP [cytosol] + H+ [cytosol] + Phosphate [cytosol] + Putrescine [cytosol]
   Genes: WP_027876444.1 or (WP_027877020.1 and WP_027877021.1 and WP_027877453.1 and WP_036258888.1) or (WP_027877020.1 and WP_027877021.1 and WP_027877859.1 and WP_036258888.1) or (WP_027877020.1 and WP_027877022.1 and WP_027877455.1 and WP_027877859.1) or (WP_027877040.1 and WP_027877041.1 and WP_027877043.1 and WP_051529343.1)

78. Pyruvate reversible transport via proton symport (periplasm)
   H+ [periplasm] + Pyruvate [periplasm] <-> H+ [cytosol] + Pyruvate [cytosol]
   Genes: WP_027877803.1

79. Pyruvate transport via sodium symport
   Sodium [periplasm] + Pyruvate [periplasm] -> Sodium [cytosol] + Pyruvate [cytosol]
   Genes: WP_027877803.1

80. Spermidine transport via ABC system (periplasm), EC 3.6.3.31
   ATP [cytosol] + H2O [cytosol] + Spermidine [periplasm] -> ADP [cytosol] + H+ [cytosol] + Phosphate [cytosol] + Spermidine [cytosol]
   Genes: (WP_027877020.1 and WP_027877021.1 and WP_027877453.1 and WP_036258888.1) or (WP_027877020.1 and WP_027877021.1 and WP_027877859.1 and WP_036258888.1) or (WP_027877020.1 and WP_027877022.1 and WP_027877455.1 and WP_027877859.1) or (WP_027877040.1 and WP_027877041.1 and WP_027877043.1 and WP_051529343.1)

81. Succinate transport out via proton antiport (periplasm)
   Succinate [cytosol] + H+ [periplasm] -> H+ [cytosol] + Succinate [periplasm]

82. Thiamine transport via ABC system (periplasm)
   ATP [cytosol] + H2O [cytosol] + Thiamin [periplasm] -> ADP [cytosol] + H+ [cytosol] + Phosphate [cytosol] + Thiamin [cytosol]
   Genes: WP_036199326.1 and WP_036258705.1 and WP_051529395.1

83. L-threonine transport via ABC system (periplasm)
   ATP [cytosol] + H2O [cytosol] + L-Threonine [periplasm] -> ADP [cytosol] + H+ [cytosol] + Phosphate [cytosol] + L-Threonine [cytosol]
   Genes: (WP_027876122.1 and WP_027877380.1 and WP_027877833.1 and WP_027877834.1 and WP_027877835.1) or (WP_027876122.1 and WP_027877833.1 and WP_027877834.1 and WP_027877835.1 and WP_027878385.1)

84. L-valine transport via ABC system (periplasm)
   ATP [cytosol] + H2O [cytosol] + L-Valine [periplasm] -> ADP [cytosol] + H+ [cytosol] + Phosphate [cytosol] + L-Valine [cytosol]
   Genes: (WP_027876122.1 and WP_027877380.1 and WP_027877833.1 and WP_027877834.1 and WP_027877835.1) or (WP_027876122.1 and WP_027877833.1 and WP_027877834.1 and WP_027877835.1 and WP_027878385.1) or (WP_027877051.1 and WP_027877383.1 and WP_027877835.1 and WP_027877836.1 and WP_027878298.1)

85. L-cysteine uptake via ABC system (periplasm), EC 3.6.3.21
   ATP [cytosol] + H2O [cytosol] + L-Cysteine [periplasm] -> ADP [cytosol] + L-Cysteine [cytosol] + H+ [cytosol] + Phosphate [cytosol]
   Genes: WP_027876084.1 and WP_027876424.1 and WP_036199326.1

86. L-cysteine export via facilitated transport
   L-Cysteine [cytosol] -> L-Cysteine [periplasm]
   Genes: WP_027877865.1

87. Indole transport via proton symport, irreversible (periplasm)
   H+ [cytosol] + Indole [cytosol] -> H+ [periplasm] + Indole [periplasm]
   Genes: WP_027878105.1

88. Indole transport via proton symport, reversible (periplasm)
   H+ [periplasm] + Indole [periplasm] <-> H+ [cytosol] + Indole [cytosol]

89. L-lysine transport via ABC system (periplasm), EC 3.6.3.21
   ATP [cytosol] + H2O [cytosol] + L-Lysine [periplasm] -> ADP [cytosol] + H+ [cytosol] + L-Lysine [cytosol] + Phosphate [cytosol]
   Genes: WP_027876083.1 and WP_027876084.1

90. L-lysine transport out via proton antiport (cytoplasm to periplasm)
   L-Lysine [cytosol] + H+ [periplasm] -> H+ [cytosol] + L-Lysine [periplasm]
   Genes: WP_027877602.1

Genes: WP_027876185.1, WP_051529260.1, WP_027877803.1, WP_027876555.1, WP_027876556.1, WP_027878473.1, WP_027876084.1, WP_027876424.1, WP_036199326.1, WP_027877865.1, WP_027878491.1, WP_027877925.1, WP_027875895.1, WP_027876383.1, WP_027876384.1, WP_027877961.1, WP_084496024.1, WP_027877355.1, WP_027878089.1, WP_027876083.1, WP_027876122.1, WP_027877380.1, WP_027877833.1, WP_027877834.1, WP_027877835.1, WP_027878385.1, WP_027877051.1, WP_027877383.1, WP_027877836.1, WP_027878298.1, WP_027878105.1, WP_027877602.1, WP_027876026.1, WP_027877255.1, WP_036258455.1, WP_027876444.1, WP_027877020.1, WP_027877021.1, WP_027877453.1, WP_036258888.1, WP_027877859.1, WP_027877022.1, WP_027877455.1, WP_027877040.1, WP_027877041.1, WP_027877043.1, WP_051529343.1, WP_036258705.1, WP_051529395.1

Subsystem: Transport, Inner Membrane